Ubiquinone and other terpenoid-quinone biosynthesis - Clavibacter nebraskensis
KEGG pathway cmc00130
Organism: Clavibacter nebraskensis (Prokaryotes > Bacteria > Actinomycetota > Clavibacter)
The steps and any description are KEGG's general ones. This genome's genes are matched to them by orthology.
Class: Metabolism > Metabolism of cofactors and vitamins

Menaquinone biosynthesis, chorismate (+ polyprenyl-PP) => menaquinol (module M00116, partly present):
Step 1: Chorismate <=> Isochorismate (R01717, EC 5.4.4.2). Catalysed by menaquinone-specific isochorismate synthase: menF (CMN_02770).
Step 2: Isochorismate => 2-Succinyl-5-enolpyruvyl-6-hydroxy-3-cyclohexene-1-carboxylate. Isochorismate + 2-Oxoglutarate <=> 2-Succinyl-5-enolpyruvyl-6-hydroxy-3-cyclohexene-1-carboxylate + CO2 (R08165, EC 2.2.1.9). Catalysed by 2-succinyl-5-enolpyruvyl-6-hydroxy-3-cyclohexene-1-carboxylate synthase: menD (CMN_02772).
Step 3: 2-Succinyl-5-enolpyruvyl-6-hydroxy-3-cyclohexene-1-carboxylate => (1R,6R)-6-Hydroxy-2-succinylcyclohexa-2,4-diene-1-carboxylate. Reaction R08166. No gene is listed for this step.
Step 4: (1R,6R)-6-Hydroxy-2-succinylcyclohexa-2,4-diene-1-carboxylate => 2-Succinylbenzoate. 2-Succinylbenzoate + H2O <=> (1R,6R)-6-Hydroxy-2-succinylcyclohexa-2,4-diene-1-carboxylate (R04031, EC 4.2.1.113). Catalysed by o-succinylbenzoate synthase: menC (CMN_00536).
Step 5: 2-Succinylbenzoate => 2-Succinylbenzoyl-CoA. ATP + 2-Succinylbenzoate + CoA <=> AMP + Diphosphate + 2-Succinylbenzoyl-CoA (R04030, EC 6.2.1.26). Catalysed by o-succinylbenzoate---CoA ligase: menE (CMN_00538).
Step 6: 2-Succinylbenzoyl-CoA <=> 1,4-Dihydroxy-2-naphthoyl-CoA. 2-Succinylbenzoyl-CoA <=> 1,4-Dihydroxy-2-naphthoyl-CoA + H2O (R07263, EC 4.1.3.36). Catalysed by naphthoate synthase: menB (CMN_00537).
Step 7: 1,4-Dihydroxy-2-naphthoyl-CoA => 1,4-Dihydroxy-2-naphthoate. Reaction R07262. No gene is listed for this step.
Step 8: 1,4-Dihydroxy-2-naphthoate + all-trans-Polyprenyl diphosphate => Demethylmenaquinol. all-trans-Polyprenyl diphosphate + 1,4-Dihydroxy-2-naphthoate <=> Demethylmenaquinol + Diphosphate + CO2 (R10757, EC 2.5.1.74). Catalysed by 1,4-dihydroxy-2-naphthoate polyprenyltransferase: menA (CMN_02776).
Step 9: Demethylmenaquinol => Menaquinol. Demethylmenaquinol + S-Adenosyl-L-methionine <=> Menaquinol + S-Adenosyl-L-homocysteine (R09736, EC 2.1.1.163). Catalysed by demethylmenaquinone methyltransferase / 2-methoxy-6-polyprenyl-1,4-benzoquinol methylase: menH (CMN_02769).

Further reactions:
2-Methoxy-6-all-trans-polyprenyl-1,4-benzoquinol => 5-Methoxy-2-methyl-3-(all-trans-polyprenyl)benzene-1,4-diol. S-Adenosyl-L-methionine + 2-Methoxy-6-all-trans-polyprenyl-1,4-benzoquinol <=> S-Adenosyl-L-homocysteine + 5-Methoxy-2-methyl-3-(all-trans-polyprenyl)benzene-1,4-diol (R09737, EC 2.1.1.201). Catalysed by demethylmenaquinone methyltransferase / 2-methoxy-6-polyprenyl-1,4-benzoquinol methylase: menH.
Phylloquinone => Phylloquinol. Phylloquinone + NADH + H+ <=> Phylloquinol + NAD+ (R03816, EC 1.6.5.2). Catalysed by NAD(P)H dehydrogenase (quinone): CMN_00520, CMN_02329; NAD(P)H dehydrogenase (quinone): CMN_02796, CMN_02864.
Menaquinone => Menaquinol. Menaquinone + H+ + NADH <=> Menaquinol + NAD+ (R02964, EC 1.6.5.2). Catalysed by NAD(P)H dehydrogenase (quinone): CMN_00520, CMN_02329; NAD(P)H dehydrogenase (quinone): CMN_02796, CMN_02864.
2-Polyprenyl-6-methoxy-1,4-benzoquinone + S-Adenosyl-L-methionine <=> 2-Polyprenyl-3-methyl-6-methoxy-1,4-benzoquinone + S-Adenosyl-L-homocysteine (R08774). Catalysed by demethylmenaquinone methyltransferase / 2-methoxy-6-polyprenyl-1,4-benzoquinol methylase: menH.
